Minicystis-rosea (paromita98/RECONSTRUCTION-OF-GENOME-SCALE-METABOLIC-MODEL): glucosinolate biosynthesis from trihomomethionine
Organism: Minicystis rosea
7 reactions and 4 genes.

1. L-Cysteine hydrogen-sulfide-lyase (deaminating; pyruvate-forming) (rxn00566_c0), EC 4.4.1.1, 4.2.1.15
   H2O + L-Cysteine -> Pyruvate + H+ + NH3 + H2S  (cytosol)
   Genes: NZ_CP016211_1_13110955_13112073 or NZ_CP016211_1_5854424_5853300 or NZ_CP016211_1_9804865_9805869

2. L-Cystine L-Cysteine-lyase (deaminating) (rxn01735_c0), EC 4.4.1.1, 4.2.1.15
   H2O + L-Cystine <-> Pyruvate + NH3 + Thiocysteine  (cytosol)
   Genes: NZ_CP016211_1_13110955_13112073 or NZ_CP016211_1_5854424_5853300 or NZ_CP016211_1_9804865_9805869

3. Cystathionine L-homocysteine-lyase (deaminating) (rxn00950_c0), EC 4.4.1.13, 4.4.1.6, 4.4.1.8
   H2O + Cystathionine -> Pyruvate + NH3 + Homocysteine  (cytosol)
   Genes: NZ_CP016211_1_13110910_13112079

4. Selenocystathionine L-homocysteine-lyase (deaminating) (rxn03379_c0), EC 4.4.1.13, 4.4.1.6, 4.4.1.8
   H2O + Selenocystathionine -> Pyruvate + NH3 + Selenohomocysteine  (cytosol)
   Genes: NZ_CP016211_1_13110910_13112079

5. S-Alkyl-L-cysteine alkylthiol-lyase (deaminating) (rxn06282_c0), EC 4.4.1.13, 4.4.1.6, 4.4.1.8
   H+ + H2O + S-Alkyl-L-cysteine -> Pyruvate + NH3 + Alkyl thiol  (cytosol)
   Genes: NZ_CP016211_1_13110910_13112079

6. RS-CH2-CH(NH3+)COO- thiol-lyase (deaminating) (rxn06404_c0), EC 4.4.1.13, 4.4.1.6, 4.4.1.8
   H+ + H2O + S-Aryl-L-cysteine -> Pyruvate + NH3 + RSH  (cytosol)
   Genes: NZ_CP016211_1_13110910_13112079

7. L-cystathionine L-homocysteine-lyase (deaminating; pyruvate-forming) (rxn15166_c0), EC 4.4.1.13, 4.4.1.6, 4.4.1.8
   H2O + (2R)-2-azaniumyl-4-{[(2R)-2-azaniumyl-2-carboxylatoethyl]sulfanyl}butanoate -> Pyruvate + NH3 + Homocysteine  (cytosol)
   Genes: NZ_CP016211_1_13110910_13112079